Organism: Afipia broomeae ATCC 49717. Proteins placed by automatic annotation (unreviewed entries).

Sub-pathway: D-glycero-alpha-D-manno-heptose 7-phosphate and D-glycero-beta-D-manno-heptose 7-phosphate from sedoheptulose 7-phosphate
Step 1 of 1: D-sedoheptulose-7-phosphate isomerase (EC 5.3.1.28). Genes: gmhA (HMPREF9695_02828, K8P9Y4)
  2 D-sedoheptulose 7-phosphate = D-glycero-alpha-D-manno-heptose 7-phosphate + D-glycero-beta-D-manno-heptose 7-phosphate [RHEA:27489]

Pathway: D-glycero-D-manno-heptose 7-phosphate biosynthesis (carbohydrate biosynthesis) in Afipia broomeae ATCC 49717.
